Lymphatic Malformation 10
Mus musculus, Rat Genome Database disease ontology annotations

An autosomal dominant disorder characterized by onset of lymphedema within the first year of life, primarily involving the lower extremities although it also may appear in the neck, upper extremities, and scrotum or labia majora. Caused by heterozygous mutation in the ANGPT2 gene on chromosome 8p23. (OMIM)

Identifier: DOID:9000037
Synonyms: LMPHM10
Parent terms: is a hereditary lymphedema
Evidence codes: ISO sequence orthology

Genes annotated directly (1):
- Angpt2 (angiopoietin 2): ISO from OMIM
